Regulon: glysoja_041923 targets
Species: Glycine soja
Database: PlantRegMap
Method: promoter scan with the factor's binding motif, no further support

Genes with the motif in their promoter (613):
glysoja_040210 glysoja_014943 glysoja_032734 glysoja_003003 glysoja_036385 glysoja_033328 glysoja_006899 glysoja_005044 glysoja_013105 glysoja_012330 glysoja_013671 glysoja_046748 glysoja_011577 glysoja_041747 glysoja_039046 glysoja_021421 glysoja_018989 glysoja_039022 glysoja_042333 glysoja_004131 glysoja_042589 glysoja_009758 glysoja_009532 glysoja_023571 glysoja_001255
glysoja_016799 glysoja_019073 glysoja_012927 glysoja_030331 glysoja_038842 glysoja_028750 glysoja_043982 glysoja_044731 glysoja_017413 glysoja_049204 glysoja_002181 glysoja_041085 glysoja_012926 glysoja_000486 glysoja_040352 glysoja_041011 glysoja_042923 glysoja_025514 glysoja_049256 glysoja_020648 glysoja_023245 glysoja_033407 glysoja_037897 glysoja_037337 glysoja_047675
glysoja_021368 glysoja_048104 glysoja_037703 glysoja_009066 glysoja_003767 glysoja_028150 glysoja_010822 glysoja_031869 glysoja_025873 glysoja_007721 glysoja_006884 glysoja_008158 glysoja_045500 glysoja_036342 glysoja_004197 glysoja_007934 glysoja_037764 glysoja_005105 glysoja_046530 glysoja_039273 glysoja_041093 glysoja_002729 glysoja_040711 glysoja_023569 glysoja_050268
glysoja_005553 glysoja_034207 glysoja_015355 glysoja_046841 glysoja_006008 glysoja_024116 glysoja_023951 glysoja_037807 glysoja_009885 glysoja_029675 glysoja_015750 glysoja_027478 glysoja_001644 glysoja_045544 glysoja_008072 glysoja_001626 glysoja_015314 glysoja_036478 glysoja_016541 glysoja_031854 glysoja_020191 glysoja_022117 glysoja_005703 glysoja_046109 glysoja_021383
glysoja_037895 glysoja_009674 glysoja_026676 glysoja_048425 glysoja_021575 glysoja_043150 glysoja_049317 glysoja_022992 glysoja_042757 glysoja_000150 glysoja_045123 glysoja_004990 glysoja_030105 glysoja_009879 glysoja_008434 glysoja_032691 glysoja_003940 glysoja_000237 glysoja_035258 glysoja_028790 glysoja_037454 glysoja_047182 glysoja_049878 glysoja_002942 glysoja_005188
glysoja_011781 glysoja_047486 glysoja_024288 glysoja_001001 glysoja_002392 glysoja_038144 glysoja_007146 glysoja_043108 glysoja_038641 glysoja_014141 glysoja_016390 glysoja_039922 glysoja_013763 glysoja_009844 glysoja_006834 glysoja_008614 glysoja_031515 glysoja_015704 glysoja_010268 glysoja_011636 glysoja_021591 glysoja_045935 glysoja_018598 glysoja_036140 glysoja_042645
glysoja_003041 glysoja_030660 glysoja_047729 glysoja_017762 glysoja_048813 glysoja_043667 glysoja_038332 glysoja_010582 glysoja_032726 glysoja_022184 glysoja_029345 glysoja_026168 glysoja_022183 glysoja_023554 glysoja_005228 glysoja_044993 glysoja_019903 glysoja_032867 glysoja_014042 glysoja_041708 glysoja_021682 glysoja_017504 glysoja_035470 glysoja_002430 glysoja_007258
glysoja_019251 glysoja_003556 glysoja_032980 glysoja_024777 glysoja_008675 glysoja_045587 glysoja_031444 glysoja_022565 glysoja_036963 glysoja_043981 glysoja_007964 glysoja_041718 glysoja_035900 glysoja_005459 glysoja_002898 glysoja_028532 glysoja_003338 glysoja_033478 glysoja_004341 glysoja_016969 glysoja_023412 glysoja_047491 glysoja_002730 glysoja_018389 glysoja_016812
glysoja_014101 glysoja_038670 glysoja_006494 glysoja_041249 glysoja_036889 glysoja_020730 glysoja_016824 glysoja_008687 glysoja_028986 glysoja_005581 glysoja_031343 glysoja_048340 glysoja_039631 glysoja_016877 glysoja_039576 glysoja_018384 glysoja_036215 glysoja_048437 glysoja_028949 glysoja_003214 glysoja_021022 glysoja_042735 glysoja_027564 glysoja_030370 glysoja_044256
glysoja_017653 glysoja_028525 glysoja_035306 glysoja_023333 glysoja_033206 glysoja_016514 glysoja_022643 glysoja_006244 glysoja_041084 glysoja_045966 glysoja_003874 glysoja_036897 glysoja_019909 glysoja_015043 glysoja_025844 glysoja_036741 glysoja_021270 glysoja_045975 glysoja_043961 glysoja_039704 glysoja_033376 glysoja_014698 glysoja_019959 glysoja_033215 glysoja_000779
glysoja_020245 glysoja_011758 glysoja_040766 glysoja_006472 glysoja_048559 glysoja_032840 glysoja_033111 glysoja_044525 glysoja_048180 glysoja_038975 glysoja_009457 glysoja_037302 glysoja_008172 glysoja_035290 glysoja_004808 glysoja_038254 glysoja_035202 glysoja_011366 glysoja_047093 glysoja_007055 glysoja_046289 glysoja_045076 glysoja_042323 glysoja_031839 glysoja_047348
glysoja_032795 glysoja_041481 glysoja_006640 glysoja_024770 glysoja_012131 glysoja_000308 glysoja_006896 glysoja_045251 glysoja_038952 glysoja_006187 glysoja_025481 glysoja_011476 glysoja_049932 glysoja_034009 glysoja_031917 glysoja_034846 glysoja_043966 glysoja_004554 glysoja_021356 glysoja_020873 glysoja_025034 glysoja_011578 glysoja_019067 glysoja_048477 glysoja_018895
glysoja_027430 glysoja_010910 glysoja_025023 glysoja_047785 glysoja_033265 glysoja_044546 glysoja_023580 glysoja_036698 glysoja_018010 glysoja_021504 glysoja_022387 glysoja_000842 glysoja_000034 glysoja_037001 glysoja_049917 glysoja_032732 glysoja_036676 glysoja_043830 glysoja_004033 glysoja_008445 glysoja_046074 glysoja_042353 glysoja_039993 glysoja_022067 glysoja_002680
glysoja_003318 glysoja_047037 glysoja_021595 glysoja_046314 glysoja_023095 glysoja_008589 glysoja_030604 glysoja_010925 glysoja_003912 glysoja_049297 glysoja_021559 glysoja_036961 glysoja_015337 glysoja_022599 glysoja_030454 glysoja_025921 glysoja_032851 glysoja_032730 glysoja_049731 glysoja_044932 glysoja_011683 glysoja_029496 glysoja_009732 glysoja_026455 glysoja_014789
glysoja_030299 glysoja_000132 glysoja_025392 glysoja_001836 glysoja_010882 glysoja_039688 glysoja_045501 glysoja_044768 glysoja_025547 glysoja_010932 glysoja_046612 glysoja_031529 glysoja_049106 glysoja_041964 glysoja_008834 glysoja_009710 glysoja_015449 glysoja_007041 glysoja_029423 glysoja_014602 glysoja_044438 glysoja_002594 glysoja_000487 glysoja_006112 glysoja_041901
glysoja_047151 glysoja_016230 glysoja_026359 glysoja_025669 glysoja_012767 glysoja_028316 glysoja_024139 glysoja_049631 glysoja_048224 glysoja_006499 glysoja_020891 glysoja_030843 glysoja_001508 glysoja_047107 glysoja_049355 glysoja_022535 glysoja_010886 glysoja_048471 glysoja_013792 glysoja_020842 glysoja_001887 glysoja_030253 glysoja_040946 glysoja_033851 glysoja_039536
glysoja_001333 glysoja_037767 glysoja_024650 glysoja_017700 glysoja_003499 glysoja_020987 glysoja_047456 glysoja_038763 glysoja_014826 glysoja_036740 glysoja_035227 glysoja_048304 glysoja_027846 glysoja_001501 glysoja_039843 glysoja_020162 glysoja_041222 glysoja_028397 glysoja_040771 glysoja_023062 glysoja_000084 glysoja_005211 glysoja_010018 glysoja_004881 glysoja_035292
glysoja_022216 glysoja_039877 glysoja_030173 glysoja_001007 glysoja_041374 glysoja_003026 glysoja_045933 glysoja_028478 glysoja_048858 glysoja_012573 glysoja_025632 glysoja_048217 glysoja_007937 glysoja_023352 glysoja_049433 glysoja_033653 glysoja_028878 glysoja_042725 glysoja_036759 glysoja_025275 glysoja_030076 glysoja_038164 glysoja_024012 glysoja_037796 glysoja_003215
glysoja_042137 glysoja_011399 glysoja_046812 glysoja_034477 glysoja_036407 glysoja_010708 glysoja_002509 glysoja_005204 glysoja_038668 glysoja_017696 glysoja_005567 glysoja_013815 glysoja_046451 glysoja_008954 glysoja_034923 glysoja_027481 glysoja_001896 glysoja_046448 glysoja_004563 glysoja_020598 glysoja_017650 glysoja_016129 glysoja_038327 glysoja_024654 glysoja_019515
glysoja_014996 glysoja_046108 glysoja_017840 glysoja_049138 glysoja_016471 glysoja_019281 glysoja_032509 glysoja_034018 glysoja_008640 glysoja_008822 glysoja_029003 glysoja_042591 glysoja_049509 glysoja_024810 glysoja_032311 glysoja_006549 glysoja_047172 glysoja_045882 glysoja_043151 glysoja_026553 glysoja_027128 glysoja_005221 glysoja_046827 glysoja_020275 glysoja_005767
glysoja_049250 glysoja_011660 glysoja_044373 glysoja_038701 glysoja_002264 glysoja_038049 glysoja_023890 glysoja_017347 glysoja_015910 glysoja_037818 glysoja_006339 glysoja_046244 glysoja_012336 glysoja_022656 glysoja_046531 glysoja_042837 glysoja_043450 glysoja_010640 glysoja_031505 glysoja_001043 glysoja_013712 glysoja_016702 glysoja_001361 glysoja_049940 glysoja_023653
glysoja_012939 glysoja_036212 glysoja_047933 glysoja_022790 glysoja_049546 glysoja_042962 glysoja_027117 glysoja_028323 glysoja_014494 glysoja_040414 glysoja_006305 glysoja_022121 glysoja_008351 glysoja_034754 glysoja_009011 glysoja_037902 glysoja_039467 glysoja_010206 glysoja_027296 glysoja_026643 glysoja_003807 glysoja_001722 glysoja_036865 glysoja_036761 glysoja_040011
glysoja_016404 glysoja_039217 glysoja_043882 glysoja_049490 glysoja_040420 glysoja_026336 glysoja_037470 glysoja_040615 glysoja_025499 glysoja_049673 glysoja_025443 glysoja_044157 glysoja_013645 glysoja_018790 glysoja_023527 glysoja_003051 glysoja_042969 glysoja_019008 glysoja_010644 glysoja_028557 glysoja_021943 glysoja_018171 glysoja_011674 glysoja_014443 glysoja_004465
glysoja_046915 glysoja_044810 glysoja_010109 glysoja_014260 glysoja_025922 glysoja_037822 glysoja_037967 glysoja_013519 glysoja_049701 glysoja_024149 glysoja_025012 glysoja_032975 glysoja_047922 glysoja_007267 glysoja_013189 glysoja_003754 glysoja_014285 glysoja_023358 glysoja_039501 glysoja_044942 glysoja_036087 glysoja_023186 glysoja_005442 glysoja_038903 glysoja_030892
glysoja_037347 glysoja_005611 glysoja_050194 glysoja_013858 glysoja_037482 glysoja_001551 glysoja_014491 glysoja_008282 glysoja_048645 glysoja_044427 glysoja_041613 glysoja_005058 glysoja_049217
